Efferocytosis - Allostella sp. ATCC 35155
KEGG pathway stel04148
Organism: Allostella sp. ATCC 35155 (Prokaryotes > Bacteria > Alphaproteobacteria > Allostella)
Genes are placed on KEGG's reference pathway by orthology. The organism may not use every step.
Class: Cellular Processes > Transport and catabolism

Genes:
  STAQ_27300: ornithine decarboxylase [K01581; EC 4.1.1.17]
  STAQ_32390: ornithine decarboxylase [K01581; EC 4.1.1.17]
  STAQ_07540: ubiquinol-cytochrome c reductase iron-sulfur subunit [K00411; EC 7.1.1.8]
